L-phenylalanine biosynthesis in Chryseobacterium taeanense

Class: Amino-acid biosynthesis. Proteins placed by automatic annotation (unreviewed entries).

Sub-pathway: phenylpyruvate from prephenate
Step 1 of 1: prephenate dehydratase (EC 4.2.1.51); chorismate mutase (EC 5.4.99.5). Genes: SAMN05421846_1147 (A0A1G8NKI3)
  prephenate + H(+) = 3-phenylpyruvate + CO2 + H2O [RHEA:21648]
  chorismate = prephenate [RHEA:13897]
